Phenylalanine, tyrosine and tryptophan biosynthesis in Schaalia meyeri
Subsystem of 52773.3 (emmamglass/PATHGENN), a genome-scale metabolic model of Schaalia meyeri. It holds 13 reactions and 15 genes.
The model file names no subsystems; reactions are grouped by the subsystem or pathway that their identifiers have in BiGG, VMH, KEGG or MetaCyc, so a group may be only a fragment of its pathway.
Identifiers like amy:ADJ76_02850 are KEGG genes, often of other species, which seem to stand in for this genome's matching genes.

1. Shikimate 5-Dehydrogenase (rxn27110_c), EC 1.1.1.25, 1.1.1.282
   Shikimate + NADP <=> 3-Dehydroshikimate + NADPH + H+  (cytosol)
   Genes: amy:ADJ76_02850

2. 3-DEHYDROQUINATE-DEHYDRATASE-RXN (rxn30580_c), EC 4.2.1.10
   5-Dehydroquinate <=> H2O + 3-Dehydroshikimate  (cytosol)
   Genes: amy:ADJ76_04700

3. Dahpsyn-Rxn.N (rxn38069_c), EC 2.5.1.54, 4.1.2.15
   H2O + Phosphoenolpyruvate + D-Erythrose4-phosphate => DAHP + Phosphate  (cytosol)
   Genes: amy:ADJ76_03835

4. 3-Dehydroquinate-Synthase-Rxn.D (rxn32559_c), EC 4.2.3.4
   DAHP => 5-Dehydroquinate + Phosphate  (cytosol)
   Genes: amy:ADJ76_03255

5. ANPRT (rxn38274_c), EC 2.4.2.18
   Anthranilate + PRPP => N-5-phosphoribosyl-anthranilate + PPi + H+  (cytosol)
   Genes: daa:AKL17_1428

6. L-Arogenate hydro-lyase (decarboxylating) (rxn19253_c), EC 4.2.1.51, 4.2.1.91
   Pretyrosine + H+ => H2O + CO2 + L-Phenylalanine  (cytosol)
   Genes: amy:ADJ76_08130 or anx:ACH33_05130

7. ATP:shikimate 3-phosphotransferase (rxn38710_c), EC 2.7.1.71
   ATP + Shikimate <=> ADP + H+ + 3-phosphoshikimate  (cytosol)
   Genes: amy:ADJ76_03260 or soo:FBF35_05195

8. 3-Phosphoshikimate 1-Carboxyvinyltransferase (rxn33166_c), EC 2.5.1.19
   3-phosphoshikimate + Phosphoenolpyruvate => 5-O--1-Carboxyvinyl-3-phosphoshikimate + Phosphate  (cytosol)
   Genes: amy:ADJ76_05100

9. Chorismate Synthase (rxn32460_c), EC 4.2.3.5
   5-O--1-Carboxyvinyl-3-phosphoshikimate => Chorismate + Phosphate  (cytosol)
   Genes: brv:CFK39_00005 or amy:ADJ76_03265

10. Chorismate Mutase (rxn33299_c), EC 5.4.99.5
   Chorismate => Prephenate  (cytosol)
   Genes: amy:ADJ76_04450

11. Prephenate Dehydrogenase (rxn33078_c), EC 1.3.1.12
   NAD + Prephenate => NADH + CO2 + p-hydroxyphenylpyruvate  (cytosol)
   Genes: amy:ADJ76_03060

12. Prephenate Dehydratase (rxn33346_c), EC 4.2.1.51, 4.2.1.91
   H+ + Prephenate => H2O + CO2 + Phenylpyruvate  (cytosol)
   Genes: amy:ADJ76_08130 or anx:ACH33_05130

13. 1-(2-Carboxyphenylamino)-1-deoxy-D-ribulose-5-phosphate (rxn33706_c), EC 4.1.1.48
   1-(2-carboxyphenylamino)-1-deoxyribulose 5-phosphate + H+ => Indoleglycerol phosphate + H2O + CO2  (cytosol)
   Genes: soo:FBF35_05645